# RNA biosynthesis > DNA-dependent RNA polymerase (Pol) complexes > Pol I catalytic components > subunit 1

Organism: Erigeron canadensis
Source: MapMan bin assignment (PLAZA 5.0)

Genes assigned to this bin (1):
- ECA247G1984

Identifier: 15.1.1.1
Parent bin: RNA biosynthesis > DNA-dependent RNA polymerase (Pol) complexes > Pol I catalytic components
